L-methionine biosynthesis via salvage pathway in Arsukibacterium tuosuense

Class: Amino-acid biosynthesis. Proteins placed by automatic annotation (unreviewed entries).

Sub-pathway: S-methyl-5-thio-alpha-D-ribose 1-phosphate from S-methyl-5'-thioadenosine (hydrolase route)
Step 1 of 2: adenosylhomocysteine nucleosidase (EC 3.2.2.9); methylthioadenosine nucleosidase (EC 3.2.2.16). Genes: mtnN (SAMN06297280_2522, A0A285J294)
  S-methyl-5'-thioadenosine + H2O = 5-(methylsulfanyl)-D-ribose + adenine [RHEA:13617]
  5'-deoxyadenosine + H2O = 5-deoxy-D-ribose + adenine [RHEA:29859]
  S-adenosyl-L-homocysteine + H2O = S-(5-deoxy-D-ribos-5-yl)-L-homocysteine + adenine [RHEA:17805]

Sub-pathway: L-methionine from S-methyl-5-thio-alpha-D-ribose 1-phosphate
Step 1 of 6: S-methyl-5-thioribose-1-phosphate isomerase (EC 5.3.1.23). Genes: mtnA (SAMN06297280_3651, A0A285JKN5)
  5-(methylsulfanyl)-alpha-D-ribose 1-phosphate = 5-(methylsulfanyl)-D-ribulose 1-phosphate [RHEA:19989]
  5-deoxy-alpha-D-ribose 1-phosphate = 5-deoxy-D-ribulose 1-phosphate [RHEA:61296]
Step 2 of 6: methylthioribulose 1-phosphate dehydratase (EC 4.2.1.109). Genes: mtnB (SAMN06297280_3645, A0A285JIM8)
  5-(methylsulfanyl)-D-ribulose 1-phosphate = 5-methylsulfanyl-2,3-dioxopentyl phosphate + H2O [RHEA:15549]
Step 3 of 6: acireductone synthase (EC 3.1.3.77). Genes: mtnC (SAMN06297280_3646, A0A285JKL5)
  5-methylsulfanyl-2,3-dioxopentyl phosphate + H2O = 1,2-dihydroxy-5-(methylsulfanyl)pent-1-en-3-one + phosphate [RHEA:21700]
Step 5 of 6: acireductone dioxygenase (Ni(2+)-requiring) (EC 1.13.11.53); acireductone dioxygenase (Fe(2+)-requiring) (EC 1.13.11.54). Genes: mtnD (SAMN06297280_3647, A0A285JHC9)
  1,2-dihydroxy-5-(methylsulfanyl)pent-1-en-3-one + O2 = 3-(methylsulfanyl)propanoate + CO + formate + 2 H(+) [RHEA:14161]
  1,2-dihydroxy-5-(methylsulfanyl)pent-1-en-3-one + O2 = 4-methylsulfanyl-2-oxobutanoate + formate + 2 H(+) [RHEA:24504]
